EMBL GEMs Sciscionella marina DSM 45152: Nucleotide Salvage Pathway
Organism: Sciscionella marina DSM 45152
90 reactions and 89 genes.
The model file names no subsystems; reactions are grouped by the subsystem or pathway that their identifiers have in BiGG, VMH, KEGG or MetaCyc, so a group may be only a fragment of its pathway.

reaction | equation | compartment | EC | gene rule | PMID
Adenosine deaminase | Adenosine + H+ + H2O -> Inosine + Ammonium | cytosol | 3.5.4.4 | WP_020496150.1 or WP_020497865.1 or WP_086010760.1 | -
Inosine hydrolase | H2O + Inosine -> Hypoxanthine + D-Ribose | cytosol | 3.2.2.8 | WP_020496712.1 or WP_020498210.1 | -
Hypoxanthine dehydrogenase | H2O + Hypoxanthine + NAD+ -> H+ + NADH + Xanthine | cytosol | 1.17.1.4 | WP_020495921.1 or WP_020499355.1 or (WP_020502541.1 and WP_086010872.1) | -
Purine-nucleoside phosphorylase (Xanthosine) | Phosphate + Xanthosine <-> Alpha-D-Ribose 1-phosphate + Xanthine | cytosol | 2.4.2.1 | WP_020498515.1 | -
Purine-nucleoside phosphorylase (Adenosine) | Adenosine + Phosphate <-> Adenine + Alpha-D-Ribose 1-phosphate | cytosol | 2.4.2.1 | WP_020498515.1 | -
Adenine deaminase | Adenine + H+ + H2O -> Hypoxanthine + Ammonium | cytosol | 3.5.4.2 | WP_020499832.1 | -
Hypoxanthine phosphoribosyltransferase (Hypoxanthine) | Hypoxanthine + 5-Phospho-alpha-D-ribose 1-diphosphate -> IMP + Diphosphate | cytosol | 2.4.2.8 | WP_020496168.1 or WP_082469116.1 | -
Purine-nucleoside phosphorylase (Inosine) | Inosine + Phosphate <-> Hypoxanthine + Alpha-D-Ribose 1-phosphate | cytosol | 2.4.2.15 | WP_020498515.1 | -
Purine-nucleoside phosphorylase (Deoxyinosine) | Deoxyinosine + Phosphate <-> 2-Deoxy-D-ribose 1-phosphate + Hypoxanthine | cytosol | 2.4.2.4 | WP_020498515.1 | -
Purine-nucleoside phosphorylase (Deoxyadenosine) | Deoxyadenosine + Phosphate <-> 2-Deoxy-D-ribose 1-phosphate + Adenine | cytosol | 2.4.2.1 | WP_020498515.1 | -
Purine-nucleoside phosphorylase (Deoxyguanosine) | Deoxyguanosine + Phosphate <-> 2-Deoxy-D-ribose 1-phosphate + Guanine | cytosol | 2.4.2.4 | WP_020498515.1 | -
Thymidine phosphorylase | Phosphate + Thymidine <-> 2-Deoxy-D-ribose 1-phosphate + Thymine | cytosol | 2.4.2.4 | WP_020496148.1 | -
Guanine deaminase | Guanine + H+ + H2O -> Ammonium + Xanthine | cytosol | 3.5.4.3 | WP_020498549.1 or WP_020500454.1 | -
Xanthine dehydrogenase | H2O + NAD+ + Xanthine -> H+ + NADH + Urate | cytosol | 1.17.1.4 | WP_020495921.1 or WP_020499355.1 or WP_020500623.1 or (WP_020502541.1 and WP_086010872.1) | -
Xanthine phosphoribosyltransferase | 5-Phospho-alpha-D-ribose 1-diphosphate + Xanthine -> Diphosphate + Xanthosine 5'-phosphate | cytosol | 2.4.2.8 | WP_082469116.1 | -
Guanine phosphoribosyltransferase | Guanine + 5-Phospho-alpha-D-ribose 1-diphosphate -> GMP + Diphosphate | cytosol | 2.4.2.8 | WP_082469116.1 | -
Guanylate kinase (GMP:ATP) | ATP + GMP <-> ADP + GDP | cytosol | 2.7.4.8 | WP_020501944.1 or WP_020502090.1 | -
Purine-nucleoside phosphorylase (Guanosine) | Guanosine + Phosphate <-> Guanine + Alpha-D-Ribose 1-phosphate | cytosol | 2.4.2.15 | WP_020498515.1 | -
Adenine phosphoribosyltransferase | Adenine + 5-Phospho-alpha-D-ribose 1-diphosphate -> AMP + Diphosphate | cytosol | 2.4.2.8 | WP_020501884.1 | -
Adenylate kinase | AMP + ATP <-> 2 ADP | cytosol | 2.7.4.3 | WP_020498905.1 | -
Adentylate kinase (GTP) | AMP + GTP <-> ADP + GDP | cytosol | 2.7.4.4 | WP_020498905.1 | -
Adenylate cyclase | ATP -> CAMP + Diphosphate | cytosol | 4.6.1.1 | WP_020496158.1 or WP_020498004.1 or WP_020501158.1 or WP_020502207.1 | -
3',5'-cyclic-nucleotide phosphodiesterase | CAMP + H2O -> AMP + H+ | cytosol | 3.1.4.53 | WP_020500376.1 | -
Adenosine kinase | Adenosine + ATP -> ADP + AMP + H+ | cytosol | 2.7.1.74 | WP_051111572.1 | -
ADPribose diphosphatase | ADPribose + H2O -> AMP + 2 H+ + Alpha-D-Ribose 5-phosphate | cytosol | 3.6.1.13 | WP_020495685.1 or WP_020496612.1 or WP_020500738.1 or WP_020502245.1 or WP_026197351.1 or WP_051111871.1 | -
AMP nucleosidase | AMP + H2O -> Adenine + Alpha-D-Ribose 5-phosphate | cytosol | 3.2.2.4 | WP_020500248.1 | -
Ap4A synthetase | 2 ATP + H+ -> P1,P4-Bis(5'-adenosyl) tetraphosphate + Diphosphate | cytosol | 2.7.7 | WP_051111598.1 | -
Ap4A hydrolase | P1,P4-Bis(5'-adenosyl) tetraphosphate + H2O -> 2 ADP + 2 H+ | cytosol | 3.6.1.41 | WP_020494666.1 or WP_020495438.1 | -
ATP amine hydrolysis (spontaneous) | ATP + H+ + H2O -> ITP + Ammonium | cytosol | 3.5.4.18 | none (spontaneous) | -
Adentylate kinase (ITP) | AMP + ITP <-> ADP + IDP | cytosol | - | WP_020498905.1 | -
Nucleoside-triphosphatase (ITP) | H2O + ITP -> H+ + IDP + Phosphate | cytosol | 3.6.1.5 | WP_020496372.1 | -
Nucleoside triphosphate pyrophosphorylase (itp) | H2O + ITP -> H+ + IMP + Diphosphate | cytosol | 3.6.1.8 | WP_020500662.1 | -
Cytosine deaminase | Cytosine + H+ + H2O -> Ammonium + Uracil | cytosol | 3.5.4.1 | WP_020496772.1 or WP_026197341.1 | -
Dihydrouracil dehydrogenase (NAD) | 5,6-dihydrouracil + NAD+ <-> H+ + NADH + Uracil | cytosol | 1.3.1.1 | - | -
Pyrimidine oxygenase | H+ + NADH + O2 + Uracil -> NAD+ + Ureidoacrylate peracid | cytosol | - | (WP_020495447.1 and WP_020495748.1) or (WP_020495447.1 and WP_020497858.1) or (WP_020495447.1 and WP_020499121.1) or (WP_020499062.1 and WP_020499121.1) | -
Peroxyureidoacrylate hydrolase | H2O + Ureidoacrylate peracid -> Carbamate + H+ + Peroxyaminoacrylate | cytosol | 3.5.1.110 | WP_020495768.1 or WP_020498692.1 | -
Carbamate deaminase | Carbamate + 2 H+ -> CO2 + Ammonium | cytosol | 4.2.1.104 | none (spontaneous) | -
Peroxyaminoacrylate reductase | NADH + Peroxyaminoacrylate -> 3-Aminoacrylate + H2O + NAD+ | cytosol | - | WP_020499932.1 | -
3-aminoacrylate hydrolase | 3-Aminoacrylate + H+ + H2O -> Malonate semialdehyde + Ammonium | cytosol | 3.5.1.- | WP_020499493.1 or WP_020500011.1 or WP_083934179.1 | -
Uracil phosphoribosyltransferase | 5-Phospho-alpha-D-ribose 1-diphosphate + Uracil -> Diphosphate + UMP | cytosol | 2.4.2.9 | WP_020496323.1 or WP_086010864.1 | -
UMP kinase | ATP + UMP <-> ADP + UDP | cytosol | 2.7.4.4 | WP_020495166.1 or WP_020495673.1 | -
Cytidine deaminase | Cytidine + H+ + H2O -> Ammonium + Uridine | cytosol | 3.5.4.5 | WP_020496147.1 or WP_020501710.1 | -
Uridine kinase  ATPUridine | ATP + Uridine -> ADP + H+ + UMP | cytosol | 2.7.1.48 | WP_026197353.1 | -
Uridine kinase (GTP:Uridine) | GTP + Uridine -> GDP + H+ + UMP | cytosol | 2.7.1.48 | WP_026197353.1 | -
ATP:cytidine 5'-phosphotransferase | ATP + Cytidine -> ADP + CMP + H+ | cytosol | 2.7.1.48 | WP_026197353.1 | -
Cytidine kinase (GTP) | Cytidine + GTP -> CMP + GDP + H+ | cytosol | 2.7.1.48 | WP_026197353.1 | -
Cytidylate kinase (CMP) | ATP + CMP <-> ADP + CDP | cytosol | 2.7.4.25 | WP_020495673.1 | -
Nucleoside-diphosphate kinase (ATP:CDP) | ATP + CDP <-> ADP + CTP | cytosol | 2.7.4.6 | WP_020500733.1 or WP_051111754.1 | -
Nucleoside-triphosphatase (CTP) | CTP + H2O -> CDP + H+ + Phosphate | cytosol | 3.6.1.5 | WP_020496372.1 | -
Ribonucleoside-diphosphate reductase (CDP) | CDP + Reduced thioredoxin -> DCDP + H2O + Oxidized thioredoxin | cytosol | 1.17.4.1 | WP_020495113.1 or WP_020498031.1 or (WP_020498979.1 and WP_020498980.1) | -
Cytidylate kinase (dCMP) | ATP + DCMP <-> ADP + DCDP | cytosol | 2.7.4.25 | WP_020495673.1 | -
Nucleoside-diphosphate kinase (ATP:dCDP) | ATP + DCDP <-> ADP + DCTP | cytosol | 2.7.4.6 | WP_020500733.1 or WP_051111754.1 | -
DCTP deaminase | DCTP + H+ + H2O -> DUTP + Ammonium | cytosol | 3.5.4.13 | WP_020496775.1 | -
DUTP diphosphatase | DUTP + H2O -> DUMP + H+ + Diphosphate | cytosol | 3.6.1.23 | WP_020495085.1 or WP_026197269.1 | -
Thymidylate synthase | DUMP + 5,10-Methylenetetrahydrofolate -> 7,8-Dihydrofolate + DTMP | cytosol | 2.1.1.45 | WP_020498387.1 or WP_020499894.1 or WP_026197220.1 | -
DTMP kinase | ATP + DTMP <-> ADP + DTDP | cytosol | 2.7.4.9 | WP_020496359.1 | -
Nucleoside-diphosphate kinase (ATP:dTDP) | ATP + DTDP <-> ADP + DTTP | cytosol | 2.7.4.6 | WP_020500733.1 or WP_051111754.1 | -
Nucleoside triphosphate pyrophosphorylase (dttp) | DTTP + H2O -> DTMP + H+ + Diphosphate | cytosol | 3.6.1.19 | WP_020496472.1 or WP_026197269.1 | -
Nucleoside-diphosphate kinase (ATP:dUDP) | ATP + DUDP <-> ADP + DUTP | cytosol | 2.7.4.6 | WP_020500733.1 or WP_051111754.1 | -
Nucleoside triphosphate pyrophosphorylase (dctp) | DCTP + H2O -> DCMP + H+ + Diphosphate | cytosol | 3.6.1.65 | WP_020496472.1 or WP_020497569.1 or WP_020498818.1 or WP_020500738.1 or WP_026197269.1 | -
Nucleoside triphosphate pyrophosphorylase (ctp) | CTP + H2O -> CMP + H+ + Diphosphate | cytosol | 3.6.1.8 | WP_020496472.1 or WP_020497569.1 or WP_020498818.1 or WP_020500738.1 | -
Deoxyadenosine deaminase | Deoxyadenosine + H+ + H2O -> Deoxyinosine + Ammonium | cytosol | 3.5.4.4 | WP_020497865.1 or WP_086010760.1 | -
Deoxycytidine deaminase | Deoxycytidine + H+ + H2O -> Deoxyuridine + Ammonium | cytosol | 3.5.4.5 | WP_020501710.1 | -
Deoxyuridine kinase (ATP:Deoxyuridine) | ATP + Deoxyuridine -> ADP + DUMP + H+ | cytosol | 2.7.1.21 | - | -
Diguanylate cyclase | 2 GTP -> 2 Diphosphate + Cyclic diguanosine monophosphate | cytosol | - | WP_020496389.1 or WP_020496746.1 or WP_020498035.1 or WP_020499505.1 or WP_020502309.1 or WP_020502612.1 or WP_083933284.1 or WP_083934226.1 | -
GTP diphosphohydrolase | GTP + 2 H2O -> GMP + 2 H+ + 2 Phosphate | cytosol | 3.6.1.5 | WP_083934234.1 | -
GTP amine hydrolysis (spontaneous) | GTP + H+ + H2O -> Ammonium + XTP | cytosol | - | none (spontaneous) | -
Nucleoside triphosphate pyrophosphorylase (xtp) | H2O + XTP -> H+ + Diphosphate + Xanthosine 5'-phosphate | cytosol | 3.6.1.66 | WP_020500662.1 | -
Guanylate cyclase | GTP -> 3',5'-Cyclic GMP + Diphosphate | cytosol | 4.6.1.2 | WP_020498004.1 | -
3',5'-cyclic-nucleotide phosphodiesterase | 3',5'-Cyclic GMP + H2O -> GMP + H+ | cytosol | 3.1.4.35 | WP_020500376.1 | -
Linear diguanylate phosphodiesterase | H2O + 5-Phosphoguanylyl(3->5)guanosine -> 2 GMP + H+ | cytosol | - | - | -
Nucleoside-diphosphate kinase (ATP:GDP) | ATP + GDP <-> ADP + GTP | cytosol | 2.7.4.6 | WP_020500733.1 or WP_051111754.1 | -
Nucleoside-diphosphate kinase (ATP:UDP) | ATP + UDP <-> ADP + UTP | cytosol | 2.7.4.6 | WP_020500733.1 or WP_051111754.1 | -
Nucleoside triphosphate pyrophosphorylase (utp) | H2O + UTP -> H+ + Diphosphate + UMP | cytosol | 3.6.1.8 | WP_020496472.1 | -
Nicotinate-nucleotide adenylyltransferase | ATP + H+ + Nicotinate D-ribonucleotide <-> Deamino-NAD+ + Diphosphate | cytosol | 2.7.7.18 | WP_020498074.1 | -
Nucleoside-triphosphatase (GTP) | GTP + H2O -> GDP + H+ + Phosphate | cytosol | 3.6.5.6 | WP_020496372.1 | -
Nucleoside triphosphate pyrophosphorylase (gtp) | GTP + H2O -> GMP + H+ + Diphosphate | cytosol | 3.6.1.8 | WP_020496472.1 or WP_020501063.1 | -
Nucleoside triphosphate pyrophosphorylase (atp) | ATP + H2O -> AMP + H+ + Diphosphate | cytosol | 3.6.1.8 | WP_020496472.1 | -
Nucleoside triphosphate tripolyhydrolase | GTP + H2O -> Guanosine + Inorganic triphosphate | cytosol | - | WP_020495362.1 | -
Ribonucleoside-diphosphate reductase (ADP) | ADP + Reduced thioredoxin -> DADP + H2O + Oxidized thioredoxin | cytosol | 1.17.4.1 | WP_020495113.1 or WP_020498031.1 or (WP_020498979.1 and WP_020498980.1) | -
Deoxyadenylate kinase | ATP + DAMP <-> ADP + DADP | cytosol | 2.7.4.3 | WP_020496760.1 | -
Nucleoside-diphosphate kinase (ATP:dADP) | ATP + DADP <-> ADP + DATP | cytosol | 2.7.4.6 | WP_020500733.1 or WP_051111754.1 | -
Nucleoside triphosphate pyrophosphorylase (datp) | DATP + H2O -> DAMP + H+ + Diphosphate | cytosol | 3.6.1.19 | WP_020496237.1 or WP_020496472.1 | -
Ribonucleoside-diphosphate reductase (GDP) | GDP + Reduced thioredoxin -> DGDP + H2O + Oxidized thioredoxin | cytosol | 1.17.4.1 | WP_020495113.1 or WP_020498031.1 or (WP_020498979.1 and WP_020498980.1) | -
Deoxyguanylate kinase (dGMP:ATP) | ATP + DGMP <-> ADP + DGDP | cytosol | 2.7.4.8 | WP_020501944.1 or WP_020502090.1 | -
Nucleoside-diphosphate kinase (ATP:dGDP) | ATP + DGDP <-> ADP + DGTP | cytosol | 2.7.4.6 | WP_020500733.1 or WP_051111754.1 | -
Nucleoside triphosphate pyrophosphorylase (dgtp) | DGTP + H2O -> DGMP + H+ + Diphosphate | cytosol | 3.6.1.19 | WP_020496472.1 or WP_020501063.1 | -
Nucleoside triphosphate tripolyhydrolase | DGTP + H2O -> Deoxyguanosine + Inorganic triphosphate | cytosol | 3.1.5.1 | WP_020495362.1 | -
Ribonucleoside-diphosphate reductase (UDP) | Reduced thioredoxin + UDP -> DUDP + H2O + Oxidized thioredoxin | cytosol | 1.17.4.1 | WP_020495113.1 or WP_020498031.1 or (WP_020498979.1 and WP_020498980.1) | -
Xanthosine hydrolase | H2O + Xanthosine -> D-Ribose + Xanthine | cytosol | 3.2.2.1 | WP_020496712.1 or WP_020498210.1 | -

Genes: WP_020499493.1, WP_020500011.1, WP_083934179.1, WP_020496150.1, WP_020497865.1, WP_086010760.1, WP_020499832.1, WP_020498905.1, WP_020496158.1, WP_020498004.1, WP_020501158.1, WP_020502207.1, WP_051111572.1, WP_020495685.1, WP_020496612.1, WP_020500738.1, WP_020502245.1, WP_026197351.1, WP_051111871.1, WP_020501884.1, WP_020500248.1, WP_020494666.1, WP_020495438.1, WP_051111598.1, WP_020496772.1, WP_026197341.1, WP_020496147.1, WP_020501710.1, WP_026197353.1, WP_020495673.1, WP_020496760.1, WP_020496775.1, WP_020501944.1, WP_020502090.1, WP_020496389.1, WP_020496746.1, WP_020498035.1, WP_020499505.1, WP_020502309.1, WP_020502612.1, WP_083933284.1, WP_083934226.1, WP_020496359.1, WP_020495085.1, WP_026197269.1, WP_083934234.1, WP_020498549.1, WP_020500454.1, WP_082469116.1, WP_020495921.1, WP_020499355.1, WP_020502541.1, WP_086010872.1, WP_020496168.1, WP_020496712.1, WP_020498210.1, WP_020500733.1, WP_051111754.1, WP_020498074.1, WP_020496372.1, WP_020496472.1, WP_020501063.1, WP_020500662.1, WP_020497569.1, WP_020498818.1, WP_020496237.1, WP_020495362.1, WP_020500376.1, WP_020499932.1, WP_020498515.1, WP_020495447.1, WP_020495748.1, WP_020497858.1, WP_020499121.1, WP_020499062.1, WP_020495113.1, WP_020498031.1, WP_020498979.1, WP_020498980.1, WP_020496148.1, WP_020498387.1, WP_020499894.1, WP_026197220.1, WP_020495166.1, WP_020496323.1, WP_086010864.1, WP_020495768.1, WP_020498692.1, WP_020500623.1